Selenocompound metabolism in Nocardia aobensis NBRC 100429
Subsystem of 1206720.4 (emmamglass/ProbioticsAndWomensHealth), a genome-scale metabolic model of Nocardia aobensis NBRC 100429. It holds 7 reactions and 31 genes.
The model file names no subsystems; reactions are grouped by the subsystem or pathway that their identifiers have in BiGG, VMH, KEGG or MetaCyc, so a group may be only a fragment of its pathway.
Identifiers like tum:CBW65_19860 are KEGG genes, often of other species, which seem to stand in for this genome's matching genes.

1. Hydrogen selenide:NADP+ oxidoreductase, EC 1.8.1.-, 1.8.1.9
   Selenite + 3 NADPH + 4 H+ ⇌ Selenide + 3 H2O + 3 NADP  (cytosol)
   Genes: tum:CBW65_19860 or nno:NONO_c76350 or ntp:CRH09_37505 or tpr:Tpau_2496 or nad:NCTC11293_04798 or rop:ROP_71870 or cceu:CBR64_10230 or rhq:IM25_04255 or als:DJ013_09875 or req:REQ_25220 or mshg:MSG_02142

2. Selenide,Water Dikinase, EC 2.7.9.3
   H2O + ATP + Selenide ⇌ Selenophosphate + Phosphate + AMP + H+  (cytosol)
   Genes: pcay:FRD00_24015 or otm:OSB_00260

3. methaneselenol:NADP+ oxidoreductase, EC 1.8.1.9
   Methylselenic acid + 2 NADPH + 3 H+ ⇌ Methaneselenol + 2 H2O + 2 NADP  (cytosol)
   Genes: tum:CBW65_19860 or nno:NONO_c76350 or ntp:CRH09_37505 or tpr:Tpau_2496 or nad:NCTC11293_04798 or rop:ROP_71870 or cceu:CBR64_10230 or rhq:IM25_04255 or als:DJ013_09875 or req:REQ_25220 or mshg:MSG_02142

4. ATP:selenate adenylyltransferase, EC 2.7.7.4
   Selenate + ATP ⇌ PPi + Adenylylselenate  (cytosol)
   Genes: brk:CWS35_01960 or bbt:BBta_6984 or nno:NONO_c23140 or cad:Curi_c25190 or nno:NONO_c58350 or nno:NONO_c58340 or maqu:Maq22A_c18930 or nno:NONO_c23130 or boi:BLM15_06860 or nde:NIDE0411 or rpc:RPC_4017

5. O-phosphorylhomoserine phosphate-lyase (adding selenocysteine), EC 2.5.1.48
   O-Phosphorylhomoserine + Selenocysteine ⇌ Phosphate + Selenocystathionine  (cytosol)
   Genes: nno:NONO_c65670

6. Selenocystathionine L-homocysteine-lyase (deaminating), EC 4.4.1.8
   H2O + Selenocystathionine ⇌ NH3 + Pyruvate + Selenohomocysteine  (cytosol)
   Genes: fpe:Ferpe_0257

7. 5-methyltetrahydropteroyltri-L-glutamate:L-selenohomocysteine Se-methyltransferase, EC 2.1.1.13, 2.1.1.14
   5-Methyltetrahydropteroyltri-L-glutamate + Selenohomocysteine ⇌ Tetrahydropteroyltri-L-glutamate + Selenomethionine  (cytosol)
   Genes: nno:NONO_c33830 or nno:NONO_c70940 or nno:NONO_c56540 or gry:D7I44_01340 or pace:A6070_13380